D-ribose degradation in Photobacterium profundum SS9

Class: Carbohydrate metabolism. Proteins placed by automatic annotation (unreviewed entries).

Sub-pathway: D-ribose 5-phosphate from beta-D-ribopyranose
Step 2 of 2: ribokinase (EC 2.7.1.15). Genes: SF3835 (PBPRB1560, Q6LH08)
  D-ribose + ATP = D-ribose 5-phosphate + ADP + H(+) [RHEA:13697]
